Cobalamine/B12 biosynthesis in Bremerella volcania Pan97

Genome GCF_007748115.1 (Planctomycetota); 6 of 24 orthologous groups present.

- CysG, Uroporphyrinogen-III C-methyltransferase (COG0007; EC 2.1.1.107): Pan97_RS08960 (WP_165698669.1, 514 aa)
- CobL, Precorrin-6B methylase 1 (COG2241; EC 2.1.1.132): Pan97_RS16060 (WP_196782120.1, 418 aa)
- CobL, Precorrin-6B methylase 2 (COG2242; EC 2.1.1.132): Pan97_RS16060 (WP_196782120.1, 418 aa)
- CobT2, Cobalamin biosynthesis cobaltochelatase CobT subunit (COG4547; EC 6.6.1.2): Pan97_RS10835 (WP_196782347.1, 659 aa)
- PduO, Cob(II)alamin adenosyltransferase (COG2096; EC 2.5.1.17): Pan97_RS10255 (WP_165698689.1, 204 aa)
- SirB, Sirohydrochlorin ferrochelatase (COG2138; EC 4.99.1.3): Pan97_RS01250 (WP_144969998.1, 153 aa)
Not found in this genome: CobF (COG2243), CobJ (COG1010), CobM (COG2875), CobK (COG2099), CobH (COG2082), CobB (COG1797), CobN (COG1429), BtuR (COG2109), CobQ (COG1492), CbiB (COG1270), CobY (COG2266), CobU (COG2087), CobS (COG0368), CbiK (COG4822), CbiG (COG2073), CbiD (COG1903), CobT (COG2038), CbiZ (COG1865)
